# External stimuli response > pathogen > effector-triggered immunity (ETI) machinery > TNL-mediated effector-triggered immunity > EDS1-PAD4/SAG101 signalling heterodimers > component *(SAG101)

Organism: Solanum tuberosum
Source: MapMan bin assignment (Mercator4 v7, UniTato)

Genes assigned to this bin (3):
- Soltu.DM.02G010230
- Soltu.DM.02G010240
- Soltu.DM.02G012420

Identifier: 26.11.2.1.4.3
Parent bin: External stimuli response > pathogen > effector-triggered immunity (ETI) machinery > TNL-mediated effector-triggered immunity > EDS1-PAD4/SAG101 signalling heterodimers
